2-deoxy-D-ribose 1-phosphate degradation in Bipolaris maydis ATCC 48331

Class: Carbohydrate degradation. Proteins placed by automatic annotation (unreviewed entries).

Sub-pathway: D-glyceraldehyde 3-phosphate and acetaldehyde from 2-deoxy-alpha-D-ribose 1-phosphate
Step 2 of 2: deoxyribose-phosphate aldolase (EC 4.1.2.4). Genes: COCC4DRAFT_126280 (N4XEA0)
  2-deoxy-D-ribose 5-phosphate = D-glyceraldehyde 3-phosphate + acetaldehyde [RHEA:12821]
